Organism: Pseudescherichia vulneris NBRC 102420. Proteins placed by automatic annotation (unreviewed entries).

Sub-pathway: (4-hydroxyphenyl)pyruvate from prephenate (NAD(+) route)
Step 1 of 1: prephenate dehydrogenase (EC 1.3.1.12); chorismate mutase (EC 5.4.99.5). Genes: tyrA (EV102420_01_00080, A0A090UWU2)
  prephenate + NAD(+) = 3-(4-hydroxyphenyl)pyruvate + CO2 + NADH [RHEA:13869]
  chorismate = prephenate [RHEA:13897]

Pathway: L-tyrosine biosynthesis (amino-acid biosynthesis) in Pseudescherichia vulneris NBRC 102420.
